Organism: Agromyces mariniharenae. Proteins placed by automatic annotation (unreviewed entries).

Member: UDP-N-acetylglucosamine diphosphorylase (EC 2.7.7.23); glucosamine-1-phosphate N-acetyltransferase (EC 2.3.1.157). Genes: glmU (FYC51_13455, A0A5S4UUM2)
  N-acetyl-alpha-D-glucosamine 1-phosphate + UTP + H(+) = UDP-N-acetyl-alpha-D-glucosamine + diphosphate [RHEA:13509]
  alpha-D-glucosamine 1-phosphate + acetyl-CoA = N-acetyl-alpha-D-glucosamine 1-phosphate + CoA + H(+) [RHEA:13725]

Pathway: LPS lipid A biosynthesis (bacterial outer membrane biogenesis) in Agromyces mariniharenae.
